Protein lipoylation via exogenous pathway in Gracilibacillus ureilyticus

Class: Protein modification. Proteins placed by automatic annotation (unreviewed entries).

Sub-pathway: protein N(6)-(lipoyl)lysine from lipoate
Step 1 of 2: lipoate--protein ligase (EC 6.3.1.20). Genes: SAMN04487944_11179 (A0A1H9SLG9)
  L-lysyl-[lipoyl-carrier protein] + (R)-lipoate + ATP = N(6)-[(R)-lipoyl]-L-lysyl-[lipoyl-carrier protein] + AMP + diphosphate + H(+) [RHEA:49288]
